MapMan bin: Protein biosynthesis > translation initiation > Pre-Initiation Complex (PIC) module > eIF2 Met-tRNA binding factor activity > eIF2-GDP recycling complex (eIF2B) > component eIF2B-epsilon
Species: Aegilops tauschii
Database: MapMan bin assignment (PLAZA 5.0)
Identifier: 17.4.1.2.3.5
Parent bin: Protein biosynthesis > translation initiation > Pre-Initiation Complex (PIC) module > eIF2 Met-tRNA binding factor activity > eIF2-GDP recycling complex (eIF2B)

Genes assigned to this bin (2):
- AET5Gv20213700
- AET6Gv20935500
